RNA biosynthesis > transcriptional regulation > transcription factor (LFY)
Erigeron canadensis, MapMan bin assignment (PLAZA 5.0)

Identifier: 15.5.38
Parent bin: RNA biosynthesis > transcriptional regulation

Genes assigned to this bin (1):
- ECA232G4131
